# Ubiquinone and other terpenoid-quinone biosynthesis - Micromonospora cynarisoli HUAS LYJ1
KEGG pathway mcyn00130
Organism: Micromonospora cynarisoli HUAS LYJ1
The steps and any description are KEGG's general ones. This genome's genes are matched to them by orthology.
Only part of this genome's gene assignments is listed here.
Class: Metabolism > Metabolism of cofactors and vitamins

Ubiquinone (UQ), also called coenzyme Q, and plastoquinone (PQ) are electron carriers in oxidative phosphorylation and photosynthesis, respectively. The quinoid nucleus of ubiquinone is derived from the shikimate pathway; 4-hydroxybenzoate is directly formed from chorismate in bacteria, while it can be formed from either chorismate or tyrosine in yeast. The following biosynthesis of terpenoid moiety involves reactions of prenylation, decarboxylation, and three hydroxylations alternating with three methylations. The order of these reactions are somewhat different between bacteria and yeast. Phylloquinone (vitamin K1), menaquinone (vitamin K2), and tocopherol (vitamin E) are fat-soluble vitamins. Phylloquinone is a compound present in all photosynthetic plants serving as a cofactor for photosystem I-mediated electron transport. Menaquinone is an obligatory component of the electron-transfer pathway in bacteria.

Reactions:
* Phylloquinone => Phylloquinol. Phylloquinone + NADH + H+ <=> Phylloquinol + NAD+ (R03816, EC 1.6.5.2). Catalysed by NAD(P)H dehydrogenase (quinone): wrbA (Q2K16_09855).
* Menaquinone => Menaquinol. Menaquinone + H+ + NADH <=> Menaquinol + NAD+ (R02964, EC 1.6.5.2). Catalysed by NAD(P)H dehydrogenase (quinone): wrbA.
